pseudouridine degradation

Organism: Malus domestica
Source: MdomesticaCyc enzyme list, placed on PMN pathways by enzyme name (computationally predicted pathway/genome database)

Identifier: PWY-6019
Pathway class: Purine Nucleotide Degradation
Evidence in the reference record: computational

Summary (from the reference record of this pathway):
A bewildering number of post-transcriptional modifications are introduced into cellular RNAs by different enzymes [PMID 12581659]. The most abundant post-transcriptional nucleobase modification in cellular RNAs is the isomerization of uridine to pseudouridine, which is carried out by the enzyme pseudouridine synthase in a reaction that does not require any cofactors. In pseudouridine uracil is bound to the to ribose through C5 rather than through N1 as is the case for uridine. The synthase severs the normal glycosidic C-N bond of uridine, flips the uracil moiety along its N3-C6 axis, and forms a glycosidic C-C bond with C5. Pseudouridine is one of few molecules that have a glycosidic C-C bond.

Pseudouridine synthases belong to four different families, which are represented in Escherichia coli by the truA, truB, rluA and rsuA. The only sequence element that is absolutely conserved among the four families of enzymes is a catalytic aspartic acid [PMID 9425056, 11720289, 10428788].

Pseudouridylation is found in organisms from all kingdoms. Mammalian rRNA contains about 100 pseudouridines per ribosome, and tRNAs contain an average of 3 - 4 pseudouridines. While many eukaryotes possess the ability to degrade pseudouridine, mammals appear to have lost this ability, and pseudouridine is excreted in their urine.

Pseudouridine has been shown to serve as a source of uracil for a strain of Escherichia coli that is deficient in pyrimidine synthesis [PMID 4882030]. It was shown that pseudouridine was first phosphorylated by a kinase to pseudouridine 5'-phosphate [PMID 4334133], followed by hydrolysis to D-ribose 5-phosphate and uracil [PMID 4912525]. The genes encoding these two enzymes have been discovered in Escherichia coli UTI89, a uropathogenic strain [PMID 18591240]. The genes were cloned, and the enzymes were purified and characterized, conforming the proposed function.

Similar genes were found in the genomes of many bacteria and almost all eukaryotes [PMID 18591240].

Steps:
1. pseudouridine + ATP => H+ + pseudouridine 5'-phosphate + ADP (EC 2.7.1.83; PSEUDOURIDINE-KINASE-RXN)
   enzyme: pseudouridine kinase, encoded by MD10G1080400
2. H2O + pseudouridine 5'-phosphate => D-ribofuranose 5-phosphate + uracil (EC 4.2.1.70; RXN0-5398)
   enzyme: pseudouridine-5'-phosphate glycosidase, encoded by MD11G1060800, MD11G1196200, MD15G1005400

Genes (4): MD10G1080400, MD11G1060800, MD11G1196200, MD15G1005400
